Glyoxylate cycle in Pandoraea terrigena

Class: Carbohydrate metabolism. Proteins placed by automatic annotation (unreviewed entries).

Sub-pathway: (S)-malate from isocitrate
Step 2 of 2: malate synthase (EC 2.3.3.9). Genes: glcB (PTE31013_00151, A0A5E4RGT1), PTE31013_03326 (A0A5E4WI61)
  glyoxylate + acetyl-CoA + H2O = (S)-malate + CoA + H(+) [RHEA:18181]
